# Proteasome - Apteryx rowi (Okarito brown kiwi)
KEGG pathway arow03050
Organism: Apteryx rowi (Okarito brown kiwi) (Eukaryotes > Animals > Birds > Palaeognathae)
Derived from the reference map by orthology, which does not show that the pathway is active here.
Class: Genetic Information Processing > Folding, sorting and degradation

[Genes]
- PSMD3 (112969551): 26S proteasome non-ATPase regulatory subunit 3 [K03033]
- PSMD9 (112962590): 26S proteasome non-ATPase regulatory subunit 9 [K06693]
- PSMD12 (112966941): 26S proteasome non-ATPase regulatory subunit 12 [K03035]
- PSMD11 (112971105): 26S proteasome non-ATPase regulatory subunit 11 isoform X1 [K03036]
- PSMD6 (112970439): 26S proteasome non-ATPase regulatory subunit 6 [K03037]
- PSMD7 (112971744): 26S proteasome non-ATPase regulatory subunit 7 [K03038]
- PSMD13 (112973757): 26S proteasome non-ATPase regulatory subunit 13 [K03039]
- PSMD14 (112972021): 26S proteasome non-ATPase regulatory subunit 14 isoform X1 [K03030]
- PSMD8 (112963318): 26S proteasome non-ATPase regulatory subunit 8 [K03031]
- PSMD4 (112974565): 26S proteasome non-ATPase regulatory subunit 4 [K03029]
- PSMD2 (112968541): 26S proteasome non-ATPase regulatory subunit 2 [K03028]
- PSMD1 (112968575): 26S proteasome non-ATPase regulatory subunit 1 [K03032]
- ADRM1 (112960445): proteasomal ubiquitin receptor ADRM1 isoform X4 [K06691]
- PSMC2 (112967025): 26S proteasome regulatory subunit 7 [K03061]
- PSMC1 (112972752): 26S proteasome regulatory subunit 4 isoform X1 [K03062]
- PSMC5 (112962754): 26S proteasome regulatory subunit 8 [K03066]
- PSMC6 (112961211): 26S proteasome regulatory subunit 10B [K03064]
- PSMC3 (112975070): 26S proteasome regulatory subunit 6A isoform X1 [K03065]
- PSMC4 (112962919): 26S proteasome regulatory subunit 6B [K03063]
- PSME3 (112968768): proteasome activator complex subunit 3 [K06698]
- PSME4 (112970222): proteasome activator complex subunit 4 isoform X1 [K06699]
- PSMA6 (112977924): proteasome subunit alpha type-6 isoform X1 [K02730; EC 3.4.25.1]
- PSMA2 (112971762): proteasome subunit alpha type-2 isoform X1 [K02726; EC 3.4.25.1]
- PSMA4 (112967242): proteasome subunit alpha type-4 isoform X1 [K02728; EC 3.4.25.1]
- PSMA7 (112961701): proteasome subunit alpha type-7 isoform X1 [K02731; EC 3.4.25.1]
- PSMA5 (112974915): proteasome subunit alpha type-5 [K02729; EC 3.4.25.1]
- PSMA1 (112968270): proteasome subunit alpha type-1 isoform X1 [K02725; EC 3.4.25.1]
- PSMA3 (112961240): proteasome subunit alpha type-3 isoform X1 [K02727; EC 3.4.25.1]
- PSMB7 (112977571): proteasome subunit beta type-7 isoform X1 [K02739; EC 3.4.25.1]
- PSMB3 (112969505): proteasome subunit beta type-3 [K02735; EC 3.4.25.1]
- PSMB2 (112975638): proteasome subunit beta type-2 [K02734; EC 3.4.25.1]
- PSMB5 (112966493): proteasome subunit beta type-5 [K02737; EC 3.4.25.1]
- PSMB1 (112975270): proteasome subunit beta type-1 [K02732; EC 3.4.25.1]
- PSMB4 (112974556): proteasome subunit beta type-4 [K02736; EC 3.4.25.1]
- IFNG (112970486): interferon gamma [K04687]
- PSMF1 (112961642): proteasome inhibitor PI31 subunit [K06700]
- POMP (112970203): proteasome maturation protein isoform X1 [K11599]
